Cellular respiration > tricarboxylic acid cycle > mitochondrial NAD-dependent malic enzyme
Carica papaya, MapMan bin assignment (PLAZA 5.0)

Identifier: 2.3.9
Parent bin: Cellular respiration > tricarboxylic acid cycle

Genes assigned to this bin (1):
- Cpa.g.sc18.186
